AMP biosynthesis via salvage pathway in Roseivivax halodurans JCM 10272

Class: Purine metabolism. Proteins placed by automatic annotation (unreviewed entries).

Sub-pathway: AMP from ADP
Step 1 of 1: adenylate kinase (EC 2.7.4.3). Genes: adk (OCH239_04645, X7EFY4), adk (OCH239_02390, X7EKR7)
  AMP + ATP = 2 ADP [RHEA:12973]

Sub-pathway: AMP from adenine
Step 1 of 1: adenine phosphoribosyltransferase (EC 2.4.2.7). Genes: apt (OCH239_02460, X7EH66)
  AMP + diphosphate = 5-phospho-alpha-D-ribose 1-diphosphate + adenine [RHEA:16609]
